Pathway: Biosynthesis of various plant secondary metabolites - Radiobacillus kanasensis
KEGG pathway rax00999
Organism: Radiobacillus kanasensis (Prokaryotes > Bacteria > Bacilli > Radiobacillus)
Projected from a reference pathway through KEGG orthologs, so not all of it need apply to this organism.
Class: Metabolism > Biosynthesis of other secondary metabolites

Reactions
  L-Methionine => S-Adenosyl-L-methionine. Orthophosphate + Diphosphate + S-Adenosyl-L-methionine <=> ATP + L-Methionine + H2O (R00177, EC 2.5.1.6). Catalysed by S-adenosylmethionine synthetase: metK (KO561_13265).
  cis-beta-D-Glucosyl-2-hydroxycinnamate => cis-2-Hydroxycinnamate. cis-beta-D-Glucosyl-2-hydroxycinnamate + H2O <=> cis-2-Hydroxycinnamate + D-Glucose (R04998, EC 3.2.1.21). Catalysed by beta-glucosidase: KO561_14405.
  3-Dehydroshikimate => 3,5-Dehydroshikimate. 3-Dehydroshikimate + NADP+ <=> 3,5-Dehydroshikimate + NADPH + H+ (R12885, EC 1.1.1.25). Catalysed by shikimate dehydrogenase: aroE (KO561_11550).
